Organism: Xenorhabdus bovienii str. kraussei Quebec. Proteins placed by automatic annotation (unreviewed entries).

Member: molybdopterin synthase (EC 2.8.1.12). Genes: moaE (XBKQ1_2720018, A0A077PIX1)
  2 [molybdopterin-synthase sulfur-carrier protein]-C-terminal-Gly-aminoethanethioate + cyclic pyranopterin phosphate + H2O = molybdopterin + 2 [molybdopterin-synthase sulfur-carrier protein]-C-terminal Gly-Gly + 2 H(+) [RHEA:26333]
Member: molybdopterin adenylyltransferase (EC 2.7.7.75). Genes: mog (XBKQ1_2860036, A0A077PMI0)
  molybdopterin + ATP + H(+) = adenylyl-molybdopterin + diphosphate [RHEA:31331]
Member: molybdopterin molybdotransferase (EC 2.10.1.1). Genes: moeA (XBKQ1_2230019, A0A077PGB9)
  adenylyl-molybdopterin + molybdate = Mo-molybdopterin + AMP + H(+) [RHEA:35047]
Member: GTP 3',8-cyclase (EC 4.1.99.22). Genes: moaA (XBKQ1_2720015, A0A077PHZ7)
  GTP + AH2 + S-adenosyl-L-methionine = (8S)-3',8-cyclo-7,8-dihydroguanosine 5'-triphosphate + 5'-deoxyadenosine + L-methionine + A + H(+) [RHEA:49576]
Member: cyclic pyranopterin monophosphate synthase (EC 4.6.1.17). Genes: moaC (XBKQ1_2720016, A0A077PLP0)
  (8S)-3',8-cyclo-7,8-dihydroguanosine 5'-triphosphate = cyclic pyranopterin phosphate + diphosphate [RHEA:49580]
Other members. Genes: moaD (XBKQ1_2720017, A0A077P878)

Pathway: molybdopterin biosynthesis (cofactor biosynthesis) in Xenorhabdus bovienii str. kraussei Quebec.
